# Phenylalanine metabolism - Pseudooceanicola spongiae
KEGG pathway pshq00360
Organism: Pseudooceanicola spongiae (Prokaryotes > Bacteria > Alphaproteobacteria > Pseudooceanicola)
Genes are placed on KEGG's reference pathway by orthology. The organism may not use every step.
Class: Metabolism > Amino acid metabolism

Reactions:
  trans-Cinnamate => cis-3-(3-Carboxyethenyl)-3,5-cyclohexadiene-1,2-diol. trans-Cinnamate + Oxygen + NADH + H+ <=> cis-3-(3-Carboxyethenyl)-3,5-cyclohexadiene-1,2-diol + NAD+ (R06783, EC 1.14.12.19). Catalysed by 3-phenylpropionate/trans-cinnamate dioxygenase ferredoxin reductase component: F3W81_13255.
  trans-3-Hydroxycinnamate => trans-2,3-Dihydroxycinnamate. trans-3-Hydroxycinnamate + Oxygen + NADH + H+ <=> trans-2,3-Dihydroxycinnamate + H2O + NAD+ (R06787, EC 1.14.13.127). Catalysed by 3-(3-hydroxy-phenyl)propionate hydroxylase: F3W81_09185, F3W81_17770, F3W81_20530.
  2-Hydroxy-2,4-pentadienoate => 4-Hydroxy-2-oxopentanoate. 2-Hydroxy-2,4-pentadienoate + H2O <=> 4-Hydroxy-2-oxopentanoate (R02601, EC 4.2.1.80). Catalysed by 2-keto-4-pentenoate hydratase: F3W81_02335.
  2-(1,2-Epoxy-1,2-dihydrophenyl)acetyl-CoA <=> 2-Oxepin-2(3H)-ylideneacetyl-CoA (R09837, EC 5.3.3.18). Catalysed by 2-(1,2-epoxy-1,2-dihydrophenyl)acetyl-CoA isomerase: F3W81_00195, F3W81_02885.
  3-Oxo-5,6-dehydrosuberyl-CoA => 5-Carboxy-2-pentenoyl-CoA. 3-Oxo-5,6-dehydrosuberyl-CoA + CoA <=> 5-Carboxy-2-pentenoyl-CoA + Acetyl-CoA (R09839, EC 2.3.1.223). Catalysed by 2-(1,2-epoxy-1,2-dihydrophenyl)acetyl-CoA isomerase: F3W81_00195, F3W81_02885.
  (3S)-3-Hydroxyadipyl-CoA => 3-Oxoadipyl-CoA. (3S)-3-Hydroxyadipyl-CoA + NAD+ <=> 3-Oxoadipyl-CoA + NADH + H+ (R06941, EC 1.1.1.157). Catalysed by 3-hydroxybutyryl-CoA dehydrogenase: F3W81_20370.
  3-(3-Hydroxyphenyl)propanoic acid => 3-(2,3-Dihydroxyphenyl)propanoate. 3-(3-Hydroxyphenyl)propanoic acid + Oxygen + NADH + H+ <=> 3-(2,3-Dihydroxyphenyl)propanoate + H2O + NAD+ (R06786, EC 1.14.13.127). Catalysed by 3-(3-hydroxy-phenyl)propionate hydroxylase: F3W81_09185, F3W81_17770, F3W81_20530.
  Phenylpropanoate => cis-3-(Carboxy-ethyl)-3,5-cyclo-hexadiene-1,2-diol. Phenylpropanoate + Oxygen + NADH + H+ <=> cis-3-(Carboxy-ethyl)-3,5-cyclo-hexadiene-1,2-diol + NAD+ (R06782, EC 1.14.12.19). Catalysed by 3-phenylpropionate/trans-cinnamate dioxygenase ferredoxin reductase component: F3W81_13255.
  Phenylpyruvate <=> L-Phenylalanine. L-Phenylalanine + 2-Oxoglutarate <=> Phenylpyruvate + L-Glutamate (R00694, EC 2.6.1.1, 2.6.1.9). Catalysed by aspartate aminotransferase: F3W81_10545; aspartate aminotransferase: F3W81_01700, F3W81_13625; histidinol-phosphate aminotransferase: F3W81_09800, F3W81_17995.
  Phenylpyruvate => 2-Hydroxyphenylacetate. Phenylpyruvate + Oxygen <=> 2-Hydroxyphenylacetate + CO2 (R01372, EC 1.13.11.27). Catalysed by 4-hydroxyphenylpyruvate dioxygenase: hppD (F3W81_08405).
  D-Phenylalanine <=> Phenylpyruvate. D-Phenylalanine + 2-Oxoglutarate <=> Phenylpyruvate + D-Glutamate (R01582, EC 2.6.1.21). Catalysed by D-alanine transaminase: F3W81_17105.
  2-Phenylacetamide => Phenylacetic acid. 2-Phenylacetamide + H2O <=> Phenylacetic acid + Ammonia (R02540, EC 3.5.1.4). Catalysed by amidase: F3W81_00945.
  L-Phenylalanine => Phenethylamine. L-Phenylalanine <=> Phenethylamine + CO2 (R00699, EC 4.1.1.28). Catalysed by aromatic-L-amino-acid/L-tryptophan decarboxylase: F3W81_10910.
  Phenethylamine <=> Phenylacetaldehyde. Phenethylamine + Oxygen + H2O <=> Phenylacetaldehyde + Ammonia + Hydrogen peroxide (R02613, EC 1.4.3.21). Catalysed by primary-amine oxidase: F3W81_17800.
